Valine, leucine and isoleucine biosynthesis - Bartonella apihabitans
KEGG pathway bapa00290
Organism: Bartonella apihabitans (Prokaryotes > Bacteria > Alphaproteobacteria > Bartonella)
Derived from the reference map by orthology, which does not show that the pathway is active here.
Class: Metabolism > Amino acid metabolism

[Valine/isoleucine biosynthesis, pyruvate => valine / 2-oxobutanoate => isoleucine (module M00019, complete in this genome)]
1) Pyruvate => (S)-2-Acetolactate. (S)-2-Acetolactate + CO2 <=> 2 Pyruvate (R00226, EC 2.2.1.6). Catalysed by acetolactate synthase I/II/III large subunit: BBC0178_010790; acetolactate synthase I/III small subunit: BBC0178_010800.
2) (S)-2-Acetolactate <=> 3-Hydroxy-3-methyl-2-oxobutanoic acid (R05071, EC 1.1.1.86). Catalysed by ketol-acid reductoisomerase: BBC0178_014880.
3) 3-Hydroxy-3-methyl-2-oxobutanoic acid <=> (R)-2,3-Dihydroxy-3-methylbutanoate. (R)-2,3-Dihydroxy-3-methylbutanoate + NADP+ <=> 3-Hydroxy-3-methyl-2-oxobutanoic acid + NADPH + H+ (R04440, EC 1.1.1.86). Catalysed by ketol-acid reductoisomerase: BBC0178_014880.
Alternative to steps 2-3: (S)-2-Acetolactate => (R)-2,3-Dihydroxy-3-methylbutanoate. (R)-2,3-Dihydroxy-3-methylbutanoate + NADP+ <=> (S)-2-Acetolactate + NADPH + H+ (R04439, EC 1.1.1.86). Catalysed by ketol-acid reductoisomerase: BBC0178_014880.
4) (R)-2,3-Dihydroxy-3-methylbutanoate => 3-Methyl-2-oxobutanoic acid. (R)-2,3-Dihydroxy-3-methylbutanoate <=> 3-Methyl-2-oxobutanoic acid + H2O (R04441, EC 4.2.1.9). Catalysed by dihydroxy-acid dehydratase: BBC0178_002400.
5) 3-Methyl-2-oxobutanoic acid => L-Valine. L-Valine + 2-Oxoglutarate <=> 3-Methyl-2-oxobutanoic acid + L-Glutamate (R01214, EC 2.6.1.42). Catalysed by branched-chain amino acid aminotransferase: BBC0178_012430.
6) New starting compound: 2-Oxobutanoate => (S)-2-Aceto-2-hydroxybutanoate. Pyruvate + 2-Oxobutanoate <=> (S)-2-Aceto-2-hydroxybutanoate + CO2 (R08648, EC 2.2.1.6). Catalysed by acetolactate synthase I/II/III large subunit: BBC0178_010790; acetolactate synthase I/III small subunit: BBC0178_010800.
7) (S)-2-Aceto-2-hydroxybutanoate <=> (R)-3-Hydroxy-3-methyl-2-oxopentanoate (R05069, EC 1.1.1.86). Catalysed by ketol-acid reductoisomerase: BBC0178_014880.
8) (R)-3-Hydroxy-3-methyl-2-oxopentanoate <=> (R)-2,3-Dihydroxy-3-methylpentanoate. (R)-2,3-Dihydroxy-3-methylpentanoate + NADP+ <=> (R)-3-Hydroxy-3-methyl-2-oxopentanoate + NADPH + H+ (R05068, EC 1.1.1.86). Catalysed by ketol-acid reductoisomerase: BBC0178_014880.
9) (R)-2,3-Dihydroxy-3-methylpentanoate => (S)-3-Methyl-2-oxopentanoic acid. (R)-2,3-Dihydroxy-3-methylpentanoate <=> (S)-3-Methyl-2-oxopentanoic acid + H2O (R05070, EC 4.2.1.9). Catalysed by dihydroxy-acid dehydratase: BBC0178_002400.
10) (S)-3-Methyl-2-oxopentanoic acid => L-Isoleucine. L-Isoleucine + 2-Oxoglutarate <=> (S)-3-Methyl-2-oxopentanoic acid + L-Glutamate (R02199, EC 2.6.1.42). Catalysed by branched-chain amino acid aminotransferase: BBC0178_012430.

[Leucine biosynthesis, 2-oxoisovalerate => 2-oxoisocaproate (module M00432, complete in this genome)]
1) 3-Methyl-2-oxobutanoic acid + Acetyl-CoA => alpha-Isopropylmalate. alpha-Isopropylmalate + CoA <=> Acetyl-CoA + 3-Methyl-2-oxobutanoic acid + H2O (R01213, EC 2.3.3.13). Catalysed by 2-isopropylmalate synthase: BBC0178_016530.
2) alpha-Isopropylmalate <=> (2R,3S)-3-Isopropylmalate. alpha-Isopropylmalate <=> 2-Isopropylmaleate + H2O (R03968, EC 4.2.1.33). Catalysed by 3-isopropylmalate/(R)-2-methylmalate dehydratase large subunit: BBC0178_021990; 3-isopropylmalate/(R)-2-methylmalate dehydratase small subunit: BBC0178_005840. Then: (2R,3S)-3-Isopropylmalate <=> 2-Isopropylmaleate + H2O (R04001, EC 4.2.1.33). Catalysed by 3-isopropylmalate/(R)-2-methylmalate dehydratase large subunit: BBC0178_021990; 3-isopropylmalate/(R)-2-methylmalate dehydratase small subunit: BBC0178_005840.
3) (2R,3S)-3-Isopropylmalate => 4-Methyl-2-oxopentanoate. (2R,3S)-3-Isopropylmalate + NAD+ <=> (2S)-2-Isopropyl-3-oxosuccinate + NADH + H+ (R04426, EC 1.1.1.85). Catalysed by 3-isopropylmalate dehydrogenase: BBC0178_019330. Then: 4-Methyl-2-oxopentanoate + CO2 <=> (2S)-2-Isopropyl-3-oxosuccinate (R01652). Non-enzymatic.

[Isoleucine biosynthesis, pyruvate => 2-oxobutanoate (module M00535, partly present)]
1) Pyruvate => (R)-2-Methylmalate. Reaction R07399. No gene is listed for this step.
2) (R)-2-Methylmalate => 2-Methylmaleate. (R)-2-Methylmalate <=> 2-Methylmaleate + H2O (R03896, EC 4.2.1.35). Catalysed by 3-isopropylmalate/(R)-2-methylmalate dehydratase large subunit: BBC0178_021990; 3-isopropylmalate/(R)-2-methylmalate dehydratase small subunit: BBC0178_005840.
3) 2-Methylmaleate => D-erythro-3-Methylmalate. 2-Methylmaleate + H2O <=> D-erythro-3-Methylmalate (R03898, EC 4.2.1.35). Catalysed by 3-isopropylmalate/(R)-2-methylmalate dehydratase large subunit: BBC0178_021990; 3-isopropylmalate/(R)-2-methylmalate dehydratase small subunit: BBC0178_005840.
4) D-erythro-3-Methylmalate => 2-Oxobutanoate. 2-Oxobutanoate + CO2 + NADH + H+ <=> D-erythro-3-Methylmalate + NAD+ (R00994, EC 1.1.1.85). Catalysed by 3-isopropylmalate dehydrogenase: BBC0178_019330.

[Further reactions]
L-Threonine => 2-Oxobutanoate. L-Threonine <=> 2-Oxobutanoate + Ammonia (R00996, EC 4.3.1.19). Catalysed by threonine dehydratase: BBC0178_014630.
L-Leucine <=> 4-Methyl-2-oxopentanoate. L-Leucine + 2-Oxoglutarate <=> 4-Methyl-2-oxopentanoate + L-Glutamate (R01090, EC 2.6.1.42). Catalysed by branched-chain amino acid aminotransferase: BBC0178_012430.

[Modules complete in this genome]
Valine/isoleucine biosynthesis, pyruvate => valine / 2-oxobutanoate => isoleucine (M00019)
Isoleucine biosynthesis, threonine => 2-oxobutanoate => isoleucine (M00570)
Leucine biosynthesis, 2-oxoisovalerate => 2-oxoisocaproate (M00432)
